L-phenylalanine biosynthesis in Thermincola carboxydiphila

Class: Amino-acid biosynthesis. Proteins placed by automatic annotation (unreviewed entries).

Sub-pathway: phenylpyruvate from prephenate
Step 1 of 1: prephenate dehydratase (EC 4.2.1.51). Genes: Tfer_2680 (A0A0L6VZU8)
  prephenate + H(+) = 3-phenylpyruvate + CO2 + H2O [RHEA:21648]
